Propanoate metabolism - Ancylobacter novellus
KEGG pathway sno00640
Organism: Ancylobacter novellus (Prokaryotes > Bacteria > Alphaproteobacteria > Ancylobacter)
Projected from a reference pathway through KEGG orthologs, so not all of it need apply to this organism.
Class: Metabolism > Carbohydrate metabolism

Propanoyl-CoA metabolism, propanoyl-CoA => succinyl-CoA (module M00741, complete in this genome)
1. Propanoyl-CoA => (S)-Methylmalonyl-CoA. ATP + Propanoyl-CoA + HCO3- <=> ADP + Orthophosphate + (S)-Methylmalonyl-CoA (R01859, EC 6.4.1.3). Catalysed by propionyl-CoA carboxylase alpha subunit: Snov_0451; propionyl-CoA carboxylase beta subunit: Snov_0452.
2. (S)-Methylmalonyl-CoA <=> (R)-Methylmalonyl-CoA. (R)-Methylmalonyl-CoA <=> (S)-Methylmalonyl-CoA (R02765, EC 5.1.99.1). Catalysed by methylmalonyl-CoA/ethylmalonyl-CoA epimerase: Snov_1847.
3. (R)-Methylmalonyl-CoA <=> Succinyl-CoA (R00833, EC 5.4.99.2). Catalysed by methylmalonyl-CoA mutase: Snov_0449, Snov_0450.

Further reactions
Propenoyl-CoA <=> 3-Hydroxypropionyl-CoA. 3-Hydroxypropionyl-CoA <=> Propenoyl-CoA + H2O (R03045, EC 4.2.1.17). Catalysed by enoyl-CoA hydratase: Snov_0580.
3-Oxopropanoate => Acetyl-CoA. 3-Oxopropanoate + CoA + NAD+ <=> Acetyl-CoA + CO2 + NADH + H+ (R00705, EC 1.2.1.18, 1.2.1.27). Catalysed by malonate-semialdehyde dehydrogenase (acetylating) / methylmalonate-semialdehyde dehydrogenase: Snov_3467.
3-Oxopropanoate => Acetyl-CoA. 3-Oxopropanoate + CoA + NADP+ <=> Acetyl-CoA + CO2 + NADPH + H+ (R00706, EC 1.2.1.18). Catalysed by malonate-semialdehyde dehydrogenase (acetylating) / methylmalonate-semialdehyde dehydrogenase: Snov_3467.
(Z)-But-2-ene-1,2,3-tricarboxylate <=> (2S,3R)-3-Hydroxybutane-1,2,3-tricarboxylate. (2S,3R)-3-Hydroxybutane-1,2,3-tricarboxylate <=> (Z)-But-2-ene-1,2,3-tricarboxylate + H2O (R04425, EC 4.2.1.99). Catalysed by aconitate hydratase A / 2-methylisocitrate dehydratase: Snov_1020, Snov_3489.
(2S,3R)-3-Hydroxybutane-1,2,3-tricarboxylate <=> Succinate. (2S,3R)-3-Hydroxybutane-1,2,3-tricarboxylate <=> Pyruvate + Succinate (R00409, EC 4.1.3.30). Catalysed by isocitrate/methylisocitrate lyase: Snov_0815; methylisocitrate lyase: Snov_3199.
Propanoyl-CoA <=> Propionyladenylate. Propionyladenylate + CoA <=> AMP + Propanoyl-CoA (R00926, EC 6.2.1.1, 6.2.1.17). Catalysed by acetyl-CoA synthetase: Snov_2812; propionyl-CoA synthetase: Snov_3083.
Propionyladenylate <=> Propanoate. ATP + Propanoate <=> Diphosphate + Propionyladenylate (R01354, EC 6.2.1.1, 6.2.1.17). Catalysed by acetyl-CoA synthetase: Snov_2812; propionyl-CoA synthetase: Snov_3083.
Propanoyl phosphate <=> Propanoyl-CoA. Propanoyl-CoA + Orthophosphate <=> Propanoyl phosphate + CoA (R00921, EC 2.3.1.8). Catalysed by phosphate acetyltransferase: Snov_4211.
Enzyme N6-(dihydrolipoyl)lysine => Enzyme N6-(lipoyl)lysine. Enzyme N6-(dihydrolipoyl)lysine + NAD+ <=> Enzyme N6-(lipoyl)lysine + NADH + H+ (R07618, EC 1.8.1.4). Catalysed by dihydrolipoyl dehydrogenase: Snov_1791, Snov_3303.
Propanoate <=> Propanoyl phosphate. ATP + Propanoate <=> ADP + Propanoyl phosphate (R01353, EC 2.7.2.1). Catalysed by acetate kinase: Snov_2209.
3-Oxopropanoate <=> beta-Alanine. L-Alanine + 3-Oxopropanoate <=> Pyruvate + beta-Alanine (R00907, EC 2.6.1.18). Catalysed by beta-alanine--pyruvate transaminase: Snov_4452.
Acetyl-CoA => Malonyl-CoA. ATP + Acetyl-CoA + HCO3- <=> ADP + Orthophosphate + Malonyl-CoA (R00742, EC 6.4.1.2). Catalysed by acetyl-CoA carboxylase, biotin carboxylase subunit: Snov_1324, Snov_1574; acetyl-CoA carboxylase carboxyl transferase subunit alpha: Snov_2793; acetyl-CoA carboxylase carboxyl transferase subunit beta: Snov_3923.
Malonyl-CoA => Acetyl-CoA. Malonyl-CoA <=> Acetyl-CoA + CO2 (R00233, EC 4.1.1.9). Catalysed by malonyl-CoA decarboxylase: Snov_1581, Snov_2291.
(S)-Methylmalonate semialdehyde => Propanoyl-CoA. (S)-Methylmalonate semialdehyde + CoA + NAD+ <=> Propanoyl-CoA + CO2 + NADH + H+ (R00935, EC 1.2.1.27). Catalysed by malonate-semialdehyde dehydrogenase (acetylating) / methylmalonate-semialdehyde dehydrogenase: Snov_3467.
Succinate <=> Succinyl-CoA. ATP + Succinate + CoA <=> ADP + Orthophosphate + Succinyl-CoA (R00405, EC 6.2.1.5). Catalysed by succinyl-CoA synthetase alpha subunit: Snov_2989; succinyl-CoA synthetase beta subunit: Snov_2988.
Glycerone phosphate => Methylglyoxal. Glycerone phosphate <=> Methylglyoxal + Orthophosphate (R01016, EC 4.2.3.3). Catalysed by methylglyoxal synthase: Snov_0802.

Modules complete in this genome
Propanoyl-CoA metabolism, propanoyl-CoA => succinyl-CoA (M00741)
